Ligases: forming carbon-sulfur bonds (EC 6.2) in the metabolic network bigg_STM_v1_0 of Salmonella typhimurium (strain LT2 / SGSC1412 / ATCC 700720)

- O-succinylbenzoate-CoA ligase (SUCBZL): 2-succinylbenzoate + CoA + ATP => diphosphate + AMP + 2-succinylbenzoyl-CoA [cytoplasm]. Genes: menE. EC 6.2.1.26
- Succinyl-CoA synthetase (ADP-forming) (SUCOAS): succinyl-CoA + ADP + phosphate <=> CoA + ATP + succinate [cytoplasm]. Genes: sucD and sucC. EC 6.2.1.5
- Acetate-CoA ligase (ADP-forming) (ACCOAL): propanoate + CoA + ATP => propanoyl-CoA + ADP + phosphate [cytoplasm]. Genes: acs or prpE. EC 6.2.1.13
- Acetyl-CoA synthetase (ACS): CoA + ATP + acetate => acetyl-CoA + diphosphate + AMP [cytoplasm]. Genes: acs. EC 6.2.1.1
- Acyl-[acyl-carrier-protein] synthetase (n-C14:0) (AACPS1): ATP + acyl carrier protein + tetradecanoate => diphosphate + AMP + myristoyl-[acyl-carrier protein] [cytoplasm]. Genes: aas and acpP. EC 6.2.1.20
- Acyl-[acyl-carrier-protein] synthetase (n-C14:1) (AACPS2): (9E)-tetradecenoic acid + ATP + acyl carrier protein => diphosphate + AMP + Cis-tetradec-7-enoyl-[acyl-carrier protein] (n-C14:1) [cytoplasm]. Genes: aas and acpP. EC 6.2.1.20
- Acyl-[acyl-carrier-protein] synthetase (n-C16:0) (AACPS3): hexadecanoate + ATP + acyl carrier protein => diphosphate + AMP + palmitoyl-[acyl-carrier protein] [cytoplasm]. Genes: aas and acpP. EC 6.2.1.20
- Acyl-[acyl-carrier-protein] synthetase (n-C18:0) (AACPS6): ATP + acyl carrier protein + octadecanoate => diphosphate + AMP + Octadecanoyl-ACP (n-C18:0ACP) [cytoplasm]. Genes: aas and acpP. EC 6.2.1.20
- Acyl-[acyl-carrier-protein] synthetase (n-C12:0) (AACPS7): ATP + acyl carrier protein + dodecanoate => diphosphate + AMP + Dodecanoyl-[acyl-carrier protein] [cytoplasm]. Genes: aas and acpP. EC 6.2.1.l
- Acyl-[acyl-carrier-protein] synthetase (n-C10:0) (AACPS8): decanoate + ATP + acyl carrier protein => diphosphate + AMP + Decanoyl-ACP (n-C10:0ACP) [cytoplasm]. Genes: aas and acpP. EC 6.2.1.20
- Acyl-[acyl-carrier-protein] synthetase (n-C8:0) (AACPS9): ATP + acyl carrier protein + octanoate => diphosphate + AMP + Octanoyl-ACP (n-C8:0ACP) [cytoplasm]. Genes: aas and acpP. EC 6.2.1.l
- 2,3-dihydroxybenzoate adenylate synthase (DHBS): ATP + H(+) + 2,3-dihydroxybenzoate => diphosphate + 2,3-dihydroxybenzoyl-5'-AMP [cytoplasm]. Genes: entE. EC 6.2.1.71
